Organism: Trichococcus palustris. Proteins placed by automatic annotation (unreviewed entries).

Sub-pathway: FMN from riboflavin (ATP route)
Step 1 of 1: riboflavin kinase (EC 2.7.1.26); FAD synthase (EC 2.7.7.2). Genes: Tpal_555 (A0A143YEB4)
  riboflavin + ATP = FMN + ADP + H(+) [RHEA:14357]
  FMN + ATP + H(+) = FAD + diphosphate [RHEA:17237]

Pathway: FMN biosynthesis (cofactor biosynthesis) in Trichococcus palustris.
